Trehalose biosynthesis in Corynebacterium tuberculostearicum

Class: Glycan biosynthesis. Proteins placed by automatic annotation (unreviewed entries).

Member: trehalose-phosphatase (EC 3.1.3.12). Genes: otsB (JDP02_05840, A0A8I1HY09)
  alpha,alpha-trehalose 6-phosphate + H2O = alpha,alpha-trehalose + phosphate [RHEA:23420]
